DTTP biosynthesis in Hepatoplasma crinochetorum (SeqCode)

Class: Pyrimidine metabolism. Proteins placed by automatic annotation (unreviewed entries).

Member: thymidylate synthase (EC 2.1.1.45). Genes: thyA (HEPPS_04800, A0A0G7ZM44)
  dUMP + (6R)-5,10-methylene-5,6,7,8-tetrahydrofolate = 7,8-dihydrofolate + dTMP [RHEA:12104]
